D-alanine biosynthesis in Thiohalomonas denitrificans

Class: Amino-acid biosynthesis. Proteins placed by automatic annotation (unreviewed entries).

Sub-pathway: D-alanine from L-alanine
Step 1 of 1: alanine racemase (EC 5.1.1.1). Genes: SAMN03097708_00258 (A0A1G5PJT1)
  L-alanine = D-alanine [RHEA:20249]
